Streptomycin biosynthesis - Cardiobacterium hominis
KEGG pathway chj00521
Organism: Cardiobacterium hominis (Prokaryotes > Bacteria > other Gammaproteobacteria > Cardiobacterium)
The steps and any description are KEGG's general ones. This genome's genes are matched to them by orthology.
Only part of this genome's gene assignments is listed here.
Class: Metabolism > Biosynthesis of other secondary metabolites

Streptomycin is an aminocyclitol-aminoglycoside antibiotic produced by Streptomyces griseus. Streptomycin consists of aminocyclitol (streptidine), 6-deoxyhexose (streptose), and N-methyl-L-glucosamine moieties, which are formed by independent biosynthetic pathways. All of the moieties are derived from D-glucose. The streptidine moiety is synthesized via myo-inositol, which is then oxidized at C-1 and transaminated to give scyllo-inosamine. After phosphorylation, the compound is transamidinated by arginine. The same procedure is repeated at the C-3 position. The streptose moiety is made from D-glucose via a dTDP-glucose pathway. The exact biosynthetic route for the N-methyl-L-glucosamine moiety is unknown, though the biosynthetic gene cluster have been proposed.

## Reactions
D-Glucose 1-phosphate <=> D-Glucose 6-phosphate (R08639, EC 5.4.2.2). Catalysed by phosphoglucomutase: pgm (NCTC10426_00229).
1D-myo-Inositol 3-phosphate => myo-Inositol. 1D-myo-Inositol 3-phosphate + H2O <=> myo-Inositol + Orthophosphate (R01187, EC 3.1.3.25). Catalysed by myo-inositol-1(or 4)-monophosphatase: suhB (NCTC10426_00873).
D-Glucose => D-Glucose 6-phosphate. ATP + D-Glucose <=> ADP + D-Glucose 6-phosphate (R00299, EC 2.7.1.2). Catalysed by glucokinase: glk (NCTC10426_00834).
